5-phospho-alpha-D-ribose 1-diphosphate biosynthesis in Saccharomonospora xinjiangensis XJ-54

Class: Metabolic intermediate biosynthesis. Proteins placed by automatic annotation (unreviewed entries).

Sub-pathway: 5-phospho-alpha-D-ribose 1-diphosphate from D-ribose 5-phosphate (route I)
Step 1 of 1: ribose-phosphate diphosphokinase (EC 2.7.6.1). Genes: prs (SacxiDRAFT_2885, I0V4P7)
  D-ribose 5-phosphate + ATP = 5-phospho-alpha-D-ribose 1-diphosphate + AMP + H(+) [RHEA:15609]
